Gemmobacter-aquarius (paromita98/RECONSTRUCTION-OF-GENOME-SCALE-METABOLIC-MODEL): glycolysis I (from glucose 6-phosphate)
Organism: Paragemmobacter aquarius
43 reactions and 11 genes.

reaction | equation | compartment | EC | gene rule | PMID
2-phospho-D-glycerate hydro-lyase (phosphoenolpyruvate-forming) | 2-Phospho-D-glycerate <-> H2O + Phosphoenolpyruvate | cytosol | 4.2.1.11 | NZ_CP028918_1_2236791_2238062 | -
ATP:pyruvate 2-O-phosphotransferase | H+ + ADP + Phosphoenolpyruvate -> Pyruvate + ATP | cytosol | 2.7.1.40 | NZ_CP028918_1_3354688_3356082 | -
ATP:pyruvate,water phosphotransferase | H2O + Pyruvate + ATP -> Phosphate + 3 H+ + AMP + Phosphoenolpyruvate | cytosol | 2.7.9.2 | - | -
GTP:pyruvate 2-O-phosphotransferase | H+ + Phosphoenolpyruvate + GDP -> Pyruvate + GTP | cytosol | 2.7.1.40 | NZ_CP028918_1_3354688_3356082 | -
CTP:pyruvate 2-O-phosphotransferase | H+ + Phosphoenolpyruvate + CDP -> Pyruvate + CTP | cytosol | 2.7.1.40 | NZ_CP028918_1_3354688_3356082 | -
CTP:D-fructose-6-phosphate 1-phosphotransferase | CTP + D-fructose-6-phosphate -> H+ + CDP + D-fructose-1,6-bisphosphate | cytosol | 2.7.1.11 | - | -
D-Fructose-1,6-bisphosphate 1-phosphohydrolase | H2O + D-fructose-1,6-bisphosphate -> Phosphate + D-fructose-6-phosphate | cytosol | 3.1.3.11 | NZ_CP028918_1_854404_855321 | -
ATP:D-fructose-6-phosphate 1-phosphotransferase | ATP + D-fructose-6-phosphate -> H+ + ADP + D-fructose-1,6-bisphosphate | cytosol | 2.7.1.11 | - | -
D-fructose-1,6-bisphosphate D-glyceraldehyde-3-phosphate-lyase (glycerone-phosphate-forming) | D-fructose-1,6-bisphosphate <-> Glycerone-phosphate + Glyceraldehyde3-phosphate | cytosol | 4.1.2.13, 4.1.2.7 | - | -
D-glyceraldehyde-3-phosphate aldose-ketose-isomerase | Glyceraldehyde3-phosphate <-> Glycerone-phosphate | cytosol | 5.3.1.1 | NZ_CP028918_1_1988182_1988919 | -
Sedoheptulose 1,7-bisphosphate D-glyceraldehyde-3-phosphate-lyase | Sedoheptulose 1,7-bisphosphate <-> Glycerone-phosphate + D-Erythrose4-phosphate | cytosol | 4.1.2.13, 4.1.2.7 | - | -
D-Fructose 1-phosphate D-glyceraldehyde-3-phosphate-lyase | D-fructose-1-phosphate <-> Glycerone-phosphate + D-Glyceraldehyde | cytosol | 4.1.2.13, 4.1.2.7 | - | -
beta-D-fructose-1,6-bisphosphate D-glyceraldehyde-3-phosphate-lyase (glycerone-phosphate-forming) | 1,6-di-O-phosphonato-beta-D-fructofuranose <-> Glycerone-phosphate + Glyceraldehyde3-phosphate | cytosol | 4.1.2.13, 4.1.2.7 | - | -
D-Glyceraldehyde-3-phosphate:NAD+ oxidoreductase(phosphorylating) | Phosphate + NAD + Glyceraldehyde3-phosphate <-> H+ + NADH + 1,3-Bisphospho-D-glycerate | cytosol | 1.2.1.12 | NZ_CP028918_1_1634859_1633861 or NZ_CP028918_1_1636116_1635121 or NZ_CP028918_1_191652_190681 or NZ_CP028918_1_2988069_2987092 | -
ATP:3-phospho-D-glycerate 1-phosphotransferase | ATP + 3-Phosphoglycerate <-> ADP + 1,3-Bisphospho-D-glycerate | cytosol | 2.7.2.3 | NZ_CP028918_1_2244427_2245563 | -
UTP:D-fructose-6-phosphate 1-phosphotransferase | UTP + D-fructose-6-phosphate -> H+ + UDP + D-fructose-1,6-bisphosphate | cytosol | 2.7.1.11 | - | -
ITP:D-fructose-6-phosphate 1-phosphotransferase | ITP + D-fructose-6-phosphate -> H+ + IDP + D-fructose-1,6-bisphosphate | cytosol | 2.7.1.11 | - | -
ITP:pyruvate 2-O-phosphotransferase | H+ + Phosphoenolpyruvate + IDP -> Pyruvate + ITP | cytosol | 2.7.1.40 | NZ_CP028918_1_3354688_3356082 | -
ITP:Sedoheptulose 7-phosphate 1-phosphotransferase | ITP + Sedoheptulose7-phosphate -> H+ + IDP + Sedoheptulose 1,7-bisphosphate | cytosol | 2.7.1.11 | - | -
ITP:D-Tagatose 6-phosphate 1-phosphotransferase | ITP + D-Tagatose 6-phosphate -> H+ + IDP + D-Tagatose 1,6-biphosphate | cytosol | 2.7.1.11 | - | -
ITP:D-fructose-6-phosphate 1-phosphotransferase | ITP + 6-O-phosphonato-beta-D-fructofuranose -> H+ + IDP + 1,6-di-O-phosphonato-beta-D-fructofuranose | cytosol | 2.7.1.11 | - | -
beta-D-Fructose 1,6-bisphosphate 1-phosphohydrolase | H2O + 1,6-di-O-phosphonato-beta-D-fructofuranose -> Phosphate + 6-O-phosphonato-beta-D-fructofuranose | cytosol | 3.1.3.11 | NZ_CP028918_1_854404_855321 | -
CTP:D-fructose-6-phosphate 1-phosphotransferase | CTP + 6-O-phosphonato-beta-D-fructofuranose -> H+ + CDP + 1,6-di-O-phosphonato-beta-D-fructofuranose | cytosol | 2.7.1.11 | - | -
Fructose-bisphosphatase | H2O + 1,6-di-O-phosphonato-beta-D-fructofuranose -> Phosphate + D-fructose-6-phosphate | cytosol | 3.1.3.11 | NZ_CP028918_1_854404_855321 | -
D-glucose-6-phosphate aldose-ketose-isomerase | D-glucose-6-phosphate <-> D-fructose-6-phosphate | cytosol | 5.3.1.9 | NZ_CP028918_1_1829384_1827819 | -
beta-D-Glucose 6-phosphate ketol-isomerase | beta-D-Glucose 6-phosphate <-> D-fructose-6-phosphate | cytosol | 5.3.1.9 | NZ_CP028918_1_1829384_1827819 | -
UTP:D-fructose-6-phosphate 1-phosphotransferase | UTP + 6-O-phosphonato-beta-D-fructofuranose -> H+ + UDP + 1,6-di-O-phosphonato-beta-D-fructofuranose | cytosol | 2.7.1.11 | - | -
alpha-D-Glucose 6-phosphate ketol-isomerase | 6-O-phosphonato-alpha-D-glucopyranose <-> 6-O-phosphonato-beta-D-fructofuranose | cytosol | 5.3.1.9 | NZ_CP028918_1_1829384_1827819 | -
ATP:D-fructose-6-phosphate 1-phosphotransferase | ATP + 6-O-phosphonato-beta-D-fructofuranose -> H+ + ADP + 1,6-di-O-phosphonato-beta-D-fructofuranose | cytosol | 2.7.1.11 | - | -
CTP:Sedoheptulose 7-phosphate 1-phosphotransferase | CTP + Sedoheptulose7-phosphate -> H+ + CDP + Sedoheptulose 1,7-bisphosphate | cytosol | 2.7.1.11 | - | -
CTP:D-Tagatose 6-phosphate 1-phosphotransferase | CTP + D-Tagatose 6-phosphate -> H+ + CDP + D-Tagatose 1,6-biphosphate | cytosol | 2.7.1.11 | - | -
UTP:pyruvate 2-O-phosphotransferase | H+ + UDP + Phosphoenolpyruvate -> Pyruvate + UTP | cytosol | 2.7.1.40 | NZ_CP028918_1_3354688_3356082 | -
UTP:Sedoheptulose 7-phosphate 1-phosphotransferase | UTP + Sedoheptulose7-phosphate -> H+ + UDP + Sedoheptulose 1,7-bisphosphate | cytosol | 2.7.1.11 | - | -
UTP:D-Tagatose 6-phosphate 1-phosphotransferase | UTP + D-Tagatose 6-phosphate -> H+ + UDP + D-Tagatose 1,6-biphosphate | cytosol | 2.7.1.11 | - | -
dATP:pyruvate 2-O-phosphotransferase | H+ + Phosphoenolpyruvate + dADP -> Pyruvate + dATP | cytosol | 2.7.1.40 | NZ_CP028918_1_3354688_3356082 | -
dGTP:pyruvate 2-O-phosphotransferase | H+ + Phosphoenolpyruvate + dGDP -> Pyruvate + dGTP | cytosol | 2.7.1.40 | NZ_CP028918_1_3354688_3356082 | -
NTP:pyruvate O2-phosphotransferase | H+ + Phosphoenolpyruvate + NDP -> Pyruvate + NTP | cytosol | 2.7.1.40 | NZ_CP028918_1_3354688_3356082 | -
2,3-bisphospho-D-glycerate 2-phosphohydrolase | H2O + DPG -> Phosphate + 2 H+ + 3-Phosphoglycerate | cytosol | 5.4.2.11, 3.1.3.13 | - | -
2-Phospho-D-glycerate 2,3-phosphomutase | 2-Phospho-D-glycerate <-> 3-Phosphoglycerate | cytosol | 5.4.2.12 | NZ_CP028918_1_232862_234373 | -
ATP:Sedoheptulose 7-phosphate 1-phosphotransferase | ATP + Sedoheptulose7-phosphate -> H+ + ADP + Sedoheptulose 1,7-bisphosphate | cytosol | 2.7.1.11 | - | -
alpha-D-Glucose 6-phosphate ketol-isomerase | D-glucose-6-phosphate <-> beta-D-Glucose 6-phosphate | cytosol | 5.3.1.9 | NZ_CP028918_1_1829384_1827819 | -
ATP:D-tagatose-6-phosphate 1-phosphotransferase | ATP + D-Tagatose 6-phosphate -> H+ + ADP + D-Tagatose 1,6-biphosphate | cytosol | 2.7.1.11 | - | -
3-Phospho-D-erythronate hydro-lyase | 3-Phospho-D-erythronate <-> H2O + Phosphoenol-4-deoxy-3-tetrulosonate | cytosol | 4.2.1.11 | NZ_CP028918_1_2236791_2238062 | -